One subsystem of EMBL GEMs Muricauda zhangzhouensis CGMCC 1 11028, a genome-scale metabolic model of Muricauda zhangzhouensis CGMCC 1 11028: 3 reactions and 2 genes.
The model file names no subsystems; reactions are grouped by the subsystem or pathway that their identifiers have in BiGG, VMH, KEGG or MetaCyc, so a group may be only a fragment of its pathway.

- L-2-Amino-3-oxobutanoate + CoA → Acetyl-CoA + Glycine in the cytosol. Glycine C acetyltransferase  irreversible (EC 2.3.1.37), encoded by WP_090292192.1.
- L-Allo-threonine → Acetaldehyde + Glycine in the cytosol. L-allo-Threonine Aldolase (EC 4.1.2.5), encoded by WP_090295628.1.
- L-Threonine → Acetaldehyde + Glycine in the cytosol. Threonine aldolase (EC 4.1.2.5), encoded by WP_090295628.1.

Genes: WP_090292192.1, WP_090295628.1

Subsystem: Glycine, serine, alanine, and threonine metabolism